EMBL GEMs Streptomyces purpureus KA281: Xylan Metabolism
Organism: Streptomyces purpureus KA281
4 reactions and 2 genes.
The model file names no subsystems; reactions are grouped by the subsystem or pathway that their identifiers have in BiGG, VMH, KEGG or MetaCyc, so a group may be only a fragment of its pathway.

reaction | equation | compartment | EC | gene rule | PMID
XYL2e: Xylanase (endo-acting) (extracellular) | H2O + Xylan (12 backbone units, 3 glcur side chain) -> Xylan (4 backbone units, 1 glcur side chain) + Xylan (8 backbone units, 2 glcur side chain) | extracellular space | - | WP_028798078.1 | -
XYLe: Xylanase (endo-acting) (extracellular) | H2O + Xylan (8 backbone units, 2 glcur side chain) -> 2 Xylan (4 backbone units, 1 glcur side chain) | extracellular space | - | WP_028798078.1 | -
XYLOS2: Exo-xylosidase | 2 H2O + Xylotriose <-> 3 D-Xylose | cytosol | - | WP_052185632.1 | -
XYLOS3: Exo-xylosidase | H2O + Xylobiose <-> 2 D-Xylose | cytosol | - | WP_052185632.1 | -